Organism: Ponticoccus alexandrii C31, genome GCF_016806125.1 (Alphaproteobacteria); 8 of 8 orthologous groups of one pathway present.

- PlsB, Glycerol-3-phosphate O-acyltransferase (COG2937; EC 2.3.1.15): GQA70_RS04920 (WP_023852461.1, 454 aa)
- PlsC, 1-acyl-sn-glycerol-3-phosphate acyltransferase (COG0204; EC 2.3.1.51): GQA70_RS07700 (WP_031322658.1, 273 aa), GQA70_RS15855 (WP_023849583.1, 243 aa)
- CdsA, CDP-diglyceride synthetase (COG0575; EC 2.7.7.41): GQA70_RS10030 (WP_023850503.1, 261 aa)
- Cls, Phosphatidylserine/phosphatidylglycerophosphate/cardiolipin synthase (COG1502; EC 2.7.8.8): GQA70_RS05570 (WP_023851421.1, 477 aa), GQA70_RS16420 (WP_023848117.1, 495 aa)
- Psd, Phosphatidylserine decarboxylase (COG0688; EC 4.1.1.65): GQA70_RS13695 (WP_023848356.1, 230 aa)
- PgsA, Phosphatidylglycerophosphate synthase (COG0558; EC 2.7.8.5): GQA70_RS03705 (WP_023849775.1, 221 aa)
- PgpA, Phosphatidylglycerophosphatase A (COG1267; EC 3.1.3.27): GQA70_RS10865 (WP_023849344.1, 160 aa)
- PgpB, Membrane-associated phospholipid phosphatase (COG0671; EC 3.1.3.27): GQA70_RS03720 (WP_023849772.1, 367 aa)

Pathway or system: Phospholipid biosynthesis.
